A KEGG organism pathway
Organism: Chondrocystis sp. NIES-4102 (Prokaryotes > Bacteria > Cyanobacteriota > Chondrocystis)
Genes are placed on KEGG's reference pathway by orthology. The organism may not use every step.

Reaction sequence 1
1) Nitrate => Nitrite. Nitrite + H2O + 2 Oxidized ferredoxin <=> Nitrate + 2 Reduced ferredoxin (R00791, EC 1.7.7.2). Catalysed by ferredoxin-nitrate reductase: narB (NIES4102_22310).
2) Nitrite => Ammonia. Ammonia + 2 H2O + 6 Oxidized ferredoxin <=> Nitrite + 6 Reduced ferredoxin + 6 H+ (R00790, EC 1.7.7.1). Catalysed by ferredoxin-nitrite reductase: NIES4102_02000.

Further reactions
Ammonia => L-Glutamine. ATP + L-Glutamate + Ammonia <=> ADP + Orthophosphate + L-Glutamine (R00253, EC 6.3.1.2). Catalysed by glutamine synthetase: NIES4102_11750, glnN (NIES4102_11760).
L-Glutamine => L-Glutamate. 2 L-Glutamate + 2 Oxidized ferredoxin <=> L-Glutamine + 2-Oxoglutarate + 2 Reduced ferredoxin + 2 H+ (R00021, EC 1.4.7.1). Catalysed by glutamate synthase (ferredoxin): glsF (NIES4102_36890).
L-Glutamate <=> Ammonia. L-Glutamate + NADP+ + H2O <=> 2-Oxoglutarate + Ammonia + NADPH + H+ (R00248, EC 1.4.1.4). Catalysed by glutamate dehydrogenase (NADP+): NIES4102_27390.
CO2 => HCO3-. HCO3- + H+ <=> CO2 + H2O (R10092, EC 4.2.1.1). Catalysed by carbonic anhydrase: NIES4102_11270, NIES4102_12420, NIES4102_17920, NIES4102_40590.
HCO3- + Cyanate => Carbamate. Cyanate + H+ + HCO3- <=> CO2 + Carbamate (R03546, EC 4.2.1.104). Catalysed by cyanate lyase: cynS (NIES4102_32960).
Hydroxylamine => Ammonia. Ammonia + NAD+ + H2O <=> Hydroxylamine + NADH + H+ (R00143, EC 1.7.99.1). Catalysed by hydroxylamine reductase: NIES4102_19580.
Formamide => Ammonia + Formate. Formamide + H2O <=> Formate + Ammonia (R00524, EC 3.5.1.49). Catalysed by formamidase: NIES4102_03680.

Other genes on the map
nrtP (NIES4102_22300): high-affinity nitrate/nitrite bispecific transporter [K02575]
NIES4102_37570: nitrate transport protein [K15576]
NIES4102_37580: nitrate ABC transporter, inner membrane subunit [K15577]
NIES4102_37620: nitrate ABC transporter, inner membrane subunit [K15577]
NIES4102_37590: nitrate ABC transporter, ATPase subunits C and D [K15578; EC 7.3.2.4]
NIES4102_37640: nitrate ABC transporter, ATPase subunits C and D [K15578; EC 7.3.2.4]
NIES4102_37600: nitrate ABC transporter, ATPase subunits C and D [K15579]

This pathway is Nitrogen metabolism - Chondrocystis sp. NIES-4102.
KEGG pathway chon00910
Class: Metabolism > Energy metabolism

Modules complete in this genome
Assimilatory nitrate reduction, nitrate => ammonia (M00531)
